L-cysteine biosynthesis in Rheinheimera mesophila

Class: Amino-acid biosynthesis. Proteins placed by automatic annotation (unreviewed entries).

Sub-pathway: L-cysteine from L-serine
Step 2 of 2: cysteine synthase (EC 2.5.1.47). Genes: cysM (EIK76_17335, A0A3P3QAT2), cysK (EIK76_15770, A0A3P3QCS5)
  O-acetyl-L-serine + hydrogen sulfide = L-cysteine + acetate [RHEA:14829]
